DNA replication - Latilactobacillus curvatus
KEGG pathway lcv03030
Organism: Latilactobacillus curvatus (Prokaryotes > Bacteria > Bacilli > Latilactobacillus)
The steps and any description are KEGG's general ones. This genome's genes are matched to them by orthology.
Class: Genetic Information Processing > Replication and repair

[Genes]
* FBA2_06780: exonuclease [K02342; EC 2.7.7.7]
* dnaE (FBA2_04485): DNA polymerase III subunit alpha [K02337; EC 2.7.7.7]
* polC (FBA2_06325): PolC-type DNA polymerase III [K03763; EC 2.7.7.7]
* FBA2_08500: DNA polymerase III subunit gamma/tau [K02343; EC 2.7.7.7]
* FBA2_08470: DNA polymerase III subunit delta' [K02341; EC 2.7.7.7]
* FBA2_04295: DNA polymerase III subunit delta [K02340; EC 2.7.7.7]
* FBA2_00525: DNA polymerase III subunit beta [K02338; EC 2.7.7.7]
* FBA2_00475: replicative DNA helicase [K02314; EC 5.6.2.3]
* FBA2_05265: DNA primase [K02316; EC 2.7.7.101]
* FBA2_00495: single-stranded DNA-binding protein [K03111]
* FBA2_04915: ribonuclease HI [K03469; EC 3.1.26.4]
* FBA2_04665: ribonuclease HII [K03470; EC 3.1.26.4]
* FBA2_02005: ribonuclease HIII [K03471; EC 3.1.26.4]
* FBA2_07090: DNA polymerase I [K02335; EC 2.7.7.7]
* ligA (FBA2_07795): DNA ligase (NAD(+)) LigA [K01972; EC 6.5.1.2]
